Carbohydrate-active enzymes of one genome, by CAZy family (locus or protein name [GenBank protein]).
Glycoside Hydrolases (GH) in 112 proteins; GlycosylTransferases (GT) in 55 proteins; Polysaccharide Lyases (PL) in 3 proteins; Carbohydrate Esterases (CE) in 7 proteins; Carbohydrate-Binding Modules (CBM) in 18 proteins

GH1 (1): FPL03_20265 [QDS13163.1]
GH2 (5): FPL03_16460 [QDS12533.1]; FPL03_23185 [QDS13652.1]; FPL03_18030 [QDS12779.1]; FPL03_04035 [QDS10435.1]; FPL03_07325 [QDS10995.1]
GH3 (6): FPL03_07455 (NagZ) [QDS11021.1]; FPL03_21210 [QDS13322.1]; FPL03_08055 [QDS13875.1]; FPL03_23090 [QDS13636.1]; FPL03_10145 [QDS11488.1]; FPL03_16465 [QDS12534.1]
GH4 (1): FPL03_16490 [QDS12537.1]
GH5 (5): FPL03_02045 [QDS10102.1]; FPL03_00155 [QDS13758.1]; FPL03_10165 [QDS11491.1]; FPL03_00160 [QDS09792.1]; FPL03_00145 [QDS09791.1]
GH5+CBM2 (1): FPL03_03540 [QDS10345.1]
GH6 (1): FPL03_18020 (fragment) [QDS14062.1]
GH8 (1): FPL03_19070 (BcsZ) [QDS12959.1]
GH9 (1): FPL03_13595 [QDS12061.1]
GH10 (3): FPL03_23180 [QDS13651.1]; FPL03_23205 [QDS13655.1]; FPL03_23195 [QDS13654.1]
GH13 (7): FPL03_02495 (TreY) [QDS10176.1]; FPL03_14045 [QDS12130.1]; FPL03_14075 [QDS12135.1]; FPL03_04525 [QDS10516.1]; FPL03_00800 [QDS09892.1]; FPL03_18920 [QDS12936.1]; FPL03_00805 (TreS) [QDS09893.1]
GH15 (3): FPL03_06605 [QDS10874.1]; FPL03_22235 [QDS13495.1]; FPL03_17565 [QDS12710.1]
GH16 (1): FPL03_07195 [QDS10971.1]
GH18 (1): FPL03_16450 [QDS12532.1]
GH19 (7): FPL03_02670 [QDS10206.1]; FPL03_09745 [QDS11420.1]; FPL03_14085 [QDS12136.1]; FPL03_20630 [QDS13222.1]; FPL03_16970 [QDS12620.1]; FPL03_14135 [QDS12142.1]; FPL03_06005 [QDS10771.1]
GH23 (2): FPL03_19330 [QDS13003.1]; FPL03_13255 [QDS13972.1]
GH23+CBM50 (2): FPL03_14595 [QDS12223.1]; FPL03_06155 [QDS10794.1]
GH28 (2): FPL03_03795 [QDS10391.1]; FPL03_12945 [QDS11948.1]
GH29 (2): FPL03_16445 [QDS12531.1]; FPL03_07315 [QDS13873.1]
GH30 (2): FPL03_06600 [QDS13858.1]; FPL03_05205 [QDS13844.1]
GH31 (1): FPL03_10040 [QDS11469.1]
GH33 (1): FPL03_16530 [QDS12544.1]
GH35 (4): FPL03_13750 [QDS12081.1]; FPL03_16505 [QDS12540.1]; FPL03_16475 [QDS12535.1]; FPL03_10035 [QDS13913.1]
GH37 (1): FPL03_03485 (TreA) [QDS10337.1]
GH39 (1): FPL03_22090 [QDS13470.1]
GH43 (2): FPL03_13695 [QDS12074.1]; FPL03_23225 [QDS13658.1]
GH43+CBM91 (4): FPL03_07145 [QDS13872.1]; FPL03_00855 [QDS09901.1]; FPL03_22815 [QDS13591.1]; FPL03_23085 [QDS13635.1]
GH51 (1): FPL03_07200 [QDS10972.1]
GH53 (2): FPL03_07330 [QDS10996.1]; FPL03_03255 [QDS10306.1]
GH67 (1): FPL03_23070 [QDS13632.1]
GH73 (1): FPL03_11485 (FlgJ) [QDS11710.1]
GH74 (1): FPL03_10025 [QDS11467.1]
GH77 (1): FPL03_02490 [QDS10175.1]
GH84 (1): FPL03_21515 [QDS13373.1]
GH89 (1): FPL03_04040 [QDS10436.1]
GH92 (4): FPL03_18800 [QDS12915.1]; FPL03_16500 [QDS12539.1]; FPL03_23695 [QDS13736.1]; FPL03_06620 [QDS10877.1]
GH94 (1): FPL03_22890 [QDS14146.1]
GH95 (2): FPL03_12775 [QDS11921.1]; FPL03_10045 [QDS11470.1]
GH97 (2): FPL03_14060 [QDS12133.1]; FPL03_18035 [QDS12780.1]
GH98+CBM35 (1): FPL03_04625 [QDS10534.1]
GH103 (4): FPL03_17260 [QDS12661.1]; FPL03_03800 (MltB) [QDS10392.1]; FPL03_23400 [QDS13686.1]; FPL03_15230 [QDS12328.1]
GH108 (1): FPL03_08820 [QDS11262.1]
GH113 (1): FPL03_19105 [QDS12964.1]
GH115 (1): FPL03_22885 [QDS13602.1]
GH121 (1): FPL03_13700 [QDS13979.1]
GH125 (1): FPL03_16495 [QDS12538.1]
GH144 (1): FPL03_12620 [QDS11894.1]
GH146 (1): FPL03_13680 [QDS12072.1]
GH158 (1): FPL03_04480 [QDS10509.1]
GH186 (1): FPL03_23340 [QDS13680.1]
GHnc (6): FPL03_02425 [QDS10166.1]; FPL03_23940 [QDS14178.1]; FPL03_14205 [QDS12150.1]; FPL03_19700 [QDS13070.1]; FPL03_06350 (MltG) [QDS10829.1]; FPL03_03805 [QDS10393.1]
GT1 (2): FPL03_21475 [QDS13366.1]; FPL03_13895 [QDS12104.1]
GT2 (15): FPL03_16310 [QDS12509.1]; FPL03_19080 (BcsA) [QDS12960.1]; FPL03_19465 [QDS13027.1]; FPL03_19115 [QDS12966.1]; FPL03_19125 [QDS12967.1]; FPL03_20105 [QDS13139.1]; FPL03_11975 [QDS11794.1]; FPL03_21415 [QDS13356.1]; FPL03_10565 (PgaC) [QDS11553.1]; FPL03_20875 [QDS13263.1]; FPL03_09265 [QDS11337.1]; FPL03_13905 [QDS12106.1]; FPL03_03575 (MdoH) [QDS10350.1]; FPL03_06290 [QDS10818.1]; FPL03_22265 [QDS13501.1]
GT2+GT2 (1): FPL03_11375 [QDS11690.1]
GT2+GTnc (1): FPL03_16635 [QDS12564.1]
GT4 (9): FPL03_00225 [QDS09804.1]; FPL03_05750 [QDS10731.1]; FPL03_09295 [QDS11343.1]; FPL03_18790 [QDS12913.1]; FPL03_00255 [QDS09808.1]; FPL03_00230 [QDS13759.1]; FPL03_13960 [QDS12116.1]; FPL03_20255 [QDS13162.1]; FPL03_09300 [QDS11344.1]
GT4+GT4 (2): FPL03_19525 [QDS13039.1]; FPL03_19505 [QDS13035.1]
GT5 (1): FPL03_02475 (GlgA) [QDS10172.1]
GT9 (1): FPL03_06195 [QDS10801.1]
GT19 (1): FPL03_07850 [QDS11094.1]
GT20 (1): FPL03_17570 (OtsA) [QDS12711.1]
GT25 (1): FPL03_01160 [QDS09952.1]
GT26 (2): FPL03_13935 [QDS13983.1]; FPL03_00250 (fragment) [QDS13760.1]
GT28 (1): FPL03_04415 (MurG) [QDS10496.1]
GT30 (1): FPL03_18770 [QDS12910.1]
GT32 (1): FPL03_13570 [QDS12057.1]
GT41 (1): FPL03_05250 [QDS10646.1]
GT51 (4): FPL03_16315 (MtgA) [QDS12510.1]; FPL03_16630 (MrcB) [QDS12563.1]; FPL03_18370 [QDS12840.1]; FPL03_06470 (PbpC) [QDS10850.1]
GT70 (1): FPL03_13945 [QDS12113.1]
GT94 (1): FPL03_13955 [QDS12115.1]
GT119 (2): FPL03_04410 (FtsW) [QDS10495.1]; FPL03_03790 (RodA) [QDS10390.1]
GT121 (2): FPL03_20880 [QDS13264.1]; FPL03_18785 [QDS12912.1]
GT136 (1): FPL03_19480 [QDS13030.1]
GTnc (2): FPL03_04160 [QDS10455.1]; FPL03_19160 [QDS12973.1]
PL1 (2): FPL03_12935 (fragment) [QDS11947.1]; FPL03_16020 [QDS12469.1]
PL4 (1): FPL03_19015 [QDS12950.1]
CE4 (1): FPL03_01765 (PuuE) [QDS10057.1]
CE4+GH153 (1): FPL03_10570 (PgaB) [QDS11554.1]
CE9 (1): FPL03_04070 (NagA) [QDS10441.1]
CE11 (1): FPL03_04445 [QDS10502.1]
CE12 (1): FPL03_00895 [QDS09906.1]
CE20 (2): FPL03_10030 [QDS11468.1]; FPL03_23075 [QDS13633.1]
CBM32 (1): FPL03_12600 [QDS11890.1]
CBM48+GH13 (5): FPL03_17730 (GlgX) [QDS12733.1]; FPL03_00810 (GlgB) [QDS13775.1]; FPL03_02480 [QDS10173.1]; FPL03_02505 (GlgX) [QDS10178.1]; FPL03_02485 (TreZ) [QDS10174.1]
CBM50 (4): FPL03_20905 [QDS13269.1]; FPL03_01220 [QDS13781.1]; FPL03_09445 [QDS11369.1]; FPL03_21085 [QDS13300.1]

Together, these records describe Xanthomonas citri pv. glycines 1157.